Organism: Trichinella spiralis. Proteins placed by automatic annotation (unreviewed entries).

Sub-pathway: phosphatidylglycerol from CDP-diacylglycerol
Step 1 of 2: CDP-diacylglycerol--glycerol-3-phosphate 1-phosphatidyltransferase (EC 2.7.8.5). Genes: PGS1 (T01_10550, A0A0V1B8C8)
  a CDP-1,2-diacyl-sn-glycerol + sn-glycerol 3-phosphate = a 1,2-diacyl-sn-glycero-3-phospho-(1'-sn-glycero-3'-phosphate) + CMP + H(+) [RHEA:12593]

Pathway: phosphatidylglycerol biosynthesis (phospholipid metabolism) in Trichinella spiralis.
